Thiamine metabolism in Avrilella dinanensis
Subsystem of 2008672.3 (emmamglass/ProbioticsAndWomensHealth), a genome-scale metabolic model of Avrilella dinanensis. It holds 9 reactions and 12 genes.
The model file names no subsystems; reactions are grouped by the subsystem or pathway that their identifiers have in BiGG, VMH, KEGG or MetaCyc, so a group may be only a fragment of its pathway.
Identifiers like pdt:Prede_1751 are KEGG genes, often of other species, which seem to stand in for this genome's matching genes.

- Toxopyrimidine + ATP <-> ADP + H+ + 4-Amino-5-phosphomethyl-2-methylpyrimidine in the cytosol. Hydroxymethylpyrimidine Kinase (Phosphorylating) (EC 2.7.1.49), encoded by pdt:Prede_1751 or pfus:ADJ77_06950.
- 4-Amino-5-phosphomethyl-2-methylpyrimidine + ATP <-> 4-Amino-2-methyl-5-diphosphomethylpyrimidine + ADP in the cytosol. Hydroxymethylpyrimidine Phosphokinase (EC 2.7.4.7), encoded by pdt:Prede_1751 or pfus:ADJ77_06950.
- 4-Methyl-5--2-phosphoethyl-thiazole + H+ + 4-Amino-2-methyl-5-diphosphomethylpyrimidine <-> PPi + Thiamine phosphate in the cytosol. Tmp-Ppase (EC 2.5.1.3), encoded by chrs:EAG08_07515.
- Thiamine phosphate + H2O -> Phosphate + H+ + Thiamin in the cytosol. Rxnqt-4191.D (EC 3.1.3.-, 3.1.3.100, 3.1.3.2), encoded by fco:FCOL_03400 or psuu:Psuf_007680 or llm:llmg_1854 or mut:GVT53_19120.
- Thiamin + ATP <-> AMP + TPP + H+ in the cytosol. Thiamine Pyrophosphokinase (EC 2.7.6.2), encoded by falb:HYN59_13965.
- H2O + TPP <-> Phosphate + H+ + Thiamine phosphate in the cytosol. Thiamin Diphosphate Phosphohydrolase (EC 3.6.1.15), encoded by fco:FCOL_03400 or psuu:Psuf_007680.
- ATP + Thiamine phosphate -> ADP + TPP in the cytosol. ATP:thiamin-phosphate phosphotransferase (EC 2.7.4.16), encoded by mpw:MPR_3483.
- Glycine -> Iminoglycine + 2 H+ in the cytosol. glycine oxidase (EC 1.4.3.19), encoded by fsn:GS03_00162 or and:GRQ40_03580.
- Pyruvate + H+ + Glyceraldehyde3-phosphate -> 1-deoxy-D-xylulose5-phosphate + CO2 in the cytosol. 1-Deoxy-D-Xylulose-5-Phosphate Synthase (EC 2.2.1.7), encoded by myr:MYRA21_1685.

Genes: falb:HYN59_13965, pdt:Prede_1751, pfus:ADJ77_06950, fsn:GS03_00162, and:GRQ40_03580, myr:MYRA21_1685, fco:FCOL_03400, psuu:Psuf_007680, llm:llmg_1854, mut:GVT53_19120, chrs:EAG08_07515, mpw:MPR_3483